Organism: Carica papaya
Source: MapMan bin assignment (PLAZA 5.0)

Genes assigned to this bin (1):
- Cpa.g.sc90.15

MapMan bin: Protein modification > lipidation > glycophosphatidylinositol (GPI) anchor addition > GPI pre-assembly > mannosyltransferase-I complex > stabilizing component PIG-X
Identifier: 18.3.4.1.3.2
Parent bin: Protein modification > lipidation > glycophosphatidylinositol (GPI) anchor addition > GPI pre-assembly > mannosyltransferase-I complex
